(R)-mevalonate degradation in Mesorhizobium helmanticense

Class: Metabolic intermediate metabolism. Proteins placed by automatic annotation (unreviewed entries).

Sub-pathway: (S)-3-hydroxy-3-methylglutaryl-CoA from (R)-mevalonate
Step 1 of 1: hydroxymethylglutaryl-CoA reductase (EC 1.1.1.88). Genes: C9427_13415 (A0A2T4IWR1)
  (R)-mevalonate + 2 NAD(+) + CoA = (3S)-3-hydroxy-3-methylglutaryl-CoA + 2 NADH + 2 H(+) [RHEA:14833]
